Organism: Amborella trichopoda
Source: MapMan bin assignment (PLAZA 5.0)

SCS-clade (1):
ATR0481G015

SCSsister-clade (1):
ATR0606G003

SRC1-clade (2):
ATR0598G207 ATR0598G352

SRC2-clade (2):
ATR0598G207, ATR0598G352

MapMan bin: Multi-process regulation > calcium-dependent signalling > SnRK2-interacting calcium sensor activities
Identifier: 27.7.3
Parent bin: Multi-process regulation > calcium-dependent signalling
Child terms with annotated genes: Multi-process regulation > calcium-dependent signalling > SnRK2-interacting calcium sensor activities > SCS-clade calcium sensor (1); Multi-process regulation > calcium-dependent signalling > SnRK2-interacting calcium sensor activities > SCSsister-clade calcium sensor (1); Multi-process regulation > calcium-dependent signalling > SnRK2-interacting calcium sensor activities > SRC1-clade calcium sensor (2); Multi-process regulation > calcium-dependent signalling > SnRK2-interacting calcium sensor activities > SRC2-clade calcium sensor (2)
